Organism: Ricinus communis
Source: PlantRegMap
Method: promoter scan with the factor's binding motif, no further support

Genes with the motif in their promoter (291):
27391.t000008, 27477.t000006, 27478.t000003, 27478.t000005, 27490.t000001, 27490.t000003, 27504.t000029, 27533.t000004, 27586.t000002, 27613.t000011, 27613.t000028, 27629.t000001, 27660.t000002, 27689.t000002, 27749.t000019, 27810.t000031, 27894.t000039, 27918.t000003, 27940.t000018, 27955.t000003, 27958.t000002, 27985.t000008, 28119.t000001, 28138.t000003, 28166.t000006,
28205.t000003, 28331.t000001, 28448.t000002, 28470.t000015, 28532.t000002, 28537.t000001, 28543.t000001, 28554.t000002, 28592.t000011, 28592.t000016, 28613.t000005, 28640.t000001, 28844.t000001, 28953.t000001, 28962.t000007, 29071.t000001, 29071.t000002, 29138.t000001, 29164.t000001, 29176.t000007, 29271.t000003, 29374.t000002, 29600.t000015, 29620.t000004, 29623.t000004,
29629.t000020, 29630.t000053, 29631.t000009, 29631.t000036, 29634.t000012, 29637.t000007, 29646.t000036, 29647.t000040, 29647.t000082, 29648.t000015, 29648.t000099, 29659.t000011, 29660.t000040, 29687.t000007, 29688.t000009, 29693.t000131, 29698.t000003, 29703.t000079, 29705.t000002, 29706.t000056, 29724.t000030, 29726.t000009, 29726.t000065, 29726.t000230, 29729.t000013,
29729.t000047, 29738.t000051, 29739.t000166, 29742.t000018, 29751.t000054, 29756.t000011, 29757.t000005, 29759.t000003, 29764.t000009, 29769.t000016, 29772.t000001, 29772.t000006, 29780.t000001, 29780.t000060, 29783.t000017, 29785.t000001, 29790.t000013, 29790.t000047, 29805.t000048, 29820.t000014, 29820.t000027, 29827.t000081, 29841.t000020, 29841.t000087, 29844.t000074,
29844.t000183, 29848.t000069, 29848.t000072, 29848.t000252, 29851.t000037, 29864.t000053, 29864.t000067, 29904.t000117, 29904.t000169, 29908.t000108, 29912.t000013, 29912.t000099, 29912.t000112, 29912.t000118, 29916.t000024, 29929.t000160, 29933.t000047, 29939.t000019, 29970.t000004, 29973.t000014, 29983.t000032, 29983.t000121, 29983.t000143, 29983.t000176, 29989.t000011,
29989.t000024, 29992.t000021, 30005.t000058, 30026.t000072, 30026.t000073, 30055.t000073, 30068.t000088, 30073.t000033, 30073.t000097, 30075.t000060, 30076.t000159, 30076.t000225, 30076.t000248, 30076.t000266, 30086.t000013, 30089.t000002, 30101.t000019, 30106.t000019, 30115.t000039, 30120.t000014, 30128.t000165, 30128.t000369, 30128.t000370, 30131.t000056, 30131.t000146,
30131.t000209, 30131.t000422, 30138.t000199, 30146.t000036, 30146.t000190, 30147.t000194, 30147.t000317, 30147.t000499, 30147.t000569, 30147.t000651, 30147.t000652, 30147.t000742, 30148.t000009, 30148.t000073, 30156.t000064, 30162.t000031, 30162.t000033, 30162.t000049, 30169.t000014, 30169.t000197, 30169.t000345, 30170.t000054, 30170.t000133, 30170.t000288, 30170.t000356,
30170.t000434, 30170.t000538, 30170.t000679, 30170.t000756, 30174.t000140, 30174.t000226, 30174.t000264, 30174.t000412, 30174.t000564, 30190.t000041, 30190.t000477, 30192.t000010, 30201.t000006, 30202.t000016, 30204.t000046, 30206.t000018, 30221.t000032, 30225.t000023, 30450.t000001, 30477.t000001, 30628.t000001, 30694.t000001, 30730.t000001, 30894.t000001, 30909.t000002,
30910.t000001, 30929.t000001, 30966.t000002, 31028.t000001, 31062.t000001, 31124.t000001, 31461.t000001, 31708.t000002, 31730.t000001, 31730.t000003, 31926.t000001, 31953.t000001, 32234.t000002, 32263.t000001, 32299.t000001, 32358.t000001, 32642.t000001, 32866.t000002, 32902.t000001, 32999.t000002, 32999.t000003, 33097.t000002, 33452.t000001, 33452.t000002, 33544.t000001,
33544.t000002, 33563.t000001, 33958.t000002, 33958.t000003, 33960.t000002, 34092.t000001, 34092.t000002, 34104.t000001, 34340.t000002, 34388.t000001, 34462.t000001, 34462.t000002, 34620.t000001, 34644.t000001, 34644.t000002, 34985.t000002, 35024.t000001, 35135.t000001, 35636.t000001, 35690.t000001, 35956.t000001, 35992.t000001, 36138.t000002, 37768.t000002, 37854.t000001,
38660.t000001, 39343.t000001, 40142.t000003, 40249.t000001, 40878.t000001, 41299.t000001, 41299.t000002, 41408.t000001, 42335.t000001, 42494.t000001, 42993.t000001, 43069.t000001, 43144.t000002, 43183.t000002, 43698.t000001, 44469.t000001, 44932.t000002, 45950.t000002, 45999.t000001, 46851.t000001, 47498.t000001, 47514.t000001, 47514.t000002, 48423.t000001, 48724.t000001,
49437.t000001, 50265.t000001, 50857.t000001, 51064.t000001, 51811.t000002, 53084.t000001, 53869.t000002, 55479.t000003, 55600.t000002, 55661.t000001, 55978.t000001, 56791.t000002, 57404.t000002, 58944.t000001, 60128.t000002, 60609.t000001

Regulon: 28976.t000010 targets
